# Lipid metabolism > lipid degradation > fatty acid degradation > glyoxylate cycle > aconitase

Organism: Eucalyptus grandis
Source: MapMan bin assignment (PLAZA 5.0)

Genes assigned to this bin (4):
- Eucgr.C03206
- LOC104419619 (aconitate hydratase 1)
- LOC104422803 (aconitate hydratase 1)
- LOC104435440 (aconitate hydratase, cytoplasmic)

Identifier: 5.7.3.6.2
Parent bin: Lipid metabolism > lipid degradation > fatty acid degradation > glyoxylate cycle
